Riboflavin metabolism - Dinoponera quadriceps
KEGG pathway dqu00740
Organism: Dinoponera quadriceps (Eukaryotes > Animals > Insects > Hymenoptera)
The steps and any description are KEGG's general ones. This genome's genes are matched to them by orthology.
Class: Metabolism > Metabolism of cofactors and vitamins

Reactions:
- Riboflavin => FMN. ATP + Riboflavin <=> ADP + FMN (R00549, EC 2.7.1.26). Catalysed by riboflavin kinase: Rfk (106744390).
- FMN => FAD. ATP + FMN <=> Diphosphate + FAD (R00161, EC 2.7.7.2). Catalysed by FAD synthetase: 106747802, 106741290.
- FMN => Riboflavin. FMN + H2O <=> Riboflavin + Orthophosphate (R00548, EC 3.1.3.2). Catalysed by low molecular weight phosphotyrosine protein phosphatase: 106744397, 106744399; lysosomal acid phosphatase: Acph-1 (106747861), 106748952, 106749955.
- Riboflavin => Reduced riboflavin. Reduced riboflavin + NADP+ <=> Riboflavin + NADPH + H+ (R05707, EC 1.5.1.30). Catalysed by biliverdin reductase / flavin reductase: 106744067.
- FAD => FADH2. FAD + NADPH + H+ <=> FADH2 + NADP+ (R09520, EC 1.5.1.30). Catalysed by biliverdin reductase / flavin reductase: 106744067.
